Organism: Mus musculus (translated from human by orthology)
Evidence: text mining, prediction, high-throughput screens or automatic expansion of pathway diagrams; not curated as such by hand

Text-mined or predicted regulation:
- Transcription factors without a cited paper, each regulates transcription of [this gene product]: Ctcf, Hnf4a [PAZAR, DoRothEA confidence D]; Egr1 [ENCODE-proximal, JASPAR, PAZAR, DoRothEA confidence C]; Satb1 [ReMap, DoRothEA confidence D]

Target: Dnali1
Identifier: Q8BVN8
Protein name: Axonemal dynein light intermediate polypeptide 1